Organism: Salinibacterium amurskyense. Proteins placed by automatic annotation (unreviewed entries).

Sub-pathway: menaquinol from 1,4-dihydroxy-2-naphthoate
Step 1 of 2: 1,4-dihydroxy-2-naphthoate polyprenyltransferase (EC 2.5.1.74). Genes: menA (CLV85_1906, A0A2M9D2D2)
  an all-trans-polyprenyl diphosphate + 1,4-dihydroxy-2-naphthoate + H(+) = a 2-demethylmenaquinol + CO2 + diphosphate [RHEA:26478]
Step 2 of 2: demethylmenaquinone methyltransferase (EC 2.1.1.163). Genes: menG (CLV85_1913, A0A2M9D2E6)
  a 2-demethylmenaquinol + S-adenosyl-L-methionine = a menaquinol + S-adenosyl-L-homocysteine + H(+) [RHEA:42640]

Not placed at a step:
Member: o-succinylbenzoate synthase (EC 4.2.1.113). Genes: menC (CLV85_1902, A0A2M9D2N6)
  (1R,6R)-6-hydroxy-2-succinyl-cyclohexa-2,4-diene-1-carboxylate = 2-succinylbenzoate + H2O [RHEA:10196]
Member: 2-succinyl-5-enolpyruvyl-6-hydroxy-3-cyclohexene-1-carboxylic-acid synthase (EC 2.2.1.9). Genes: menD (CLV85_1909, A0A2M9D2D1)
  isochorismate + 2-oxoglutarate + H(+) = 5-enolpyruvoyl-6-hydroxy-2-succinyl-cyclohex-3-ene-1-carboxylate + CO2 [RHEA:25593]
Member: 1,4-dihydroxy-2-naphthoyl-CoA synthase (EC 4.1.3.36). Genes: menB (CLV85_1904, A0A2M9D2C8)
  2-succinylbenzoyl-CoA + H(+) = 1,4-dihydroxy-2-naphthoyl-CoA + H2O [RHEA:26562]

Pathway: menaquinone biosynthesis (quinol/quinone metabolism) in Salinibacterium amurskyense.
